Pathway: Bacterial secretion system - Legionella pneumophila Corby
KEGG pathway lpc03070
Organism: Legionella pneumophila Corby (Prokaryotes > Bacteria > other Gammaproteobacteria > Legionella)
Projected from a reference pathway through KEGG orthologs, so not all of it need apply to this organism.
Class: Environmental Information Processing > Membrane transport

Gram-negative bacteria secrete a wide range of proteins whose functions include biogenesis of organelles, such as pilli and flagella, nutrient acquisition, virulence, and efflux of drugs and other toxins. Six distinct secretion systems have been shown to mediate protein export through the inner and outer membranes of Gram-negative bacteria. These pathways are highly conserved throughout the Gram-negative bacterial species. In Gram-positive bacteria, secreted proteins are commonly translocated across the single membrane by the Sec pathway or the two-arginine (Tat) pathway.

Genes
  tolC (LPC_2595): outer membrane protein TolC [K12340]
  LPC_3230: outer membrane efflux protein [K12340]
  lspD (LPC_0735): type II protein secretion LspD [K02453]
  lspF (LPC_0779): type II secretory pathway protein LspF [K02455]
  lspG (LPC_0778): type II secretory pathway protein LspG [K02456]
  lspH (LPC_0777): type II secretory pathway protein LspH [K02457]
  lspI (LPC_0776): type II secretory pathway protein LspI [K02458]
  lspJ (LPC_0775): type II secretory pathway protein LspJ [K02459]
  lspK (LPC_0774): type II secretory pathway protein [K02460]
  LPC_1319: general secretion pathway protein L [K02461]
  yghD (LPC_1320): putative general secretion pathway protein M-type YghD [K02462]
  lspE (LPC_0734): type II protein secretion ATPase LspE [K02454; EC 7.4.2.8]
  secD (LPC_1484): protein export protein SecD [K03072]
  secF (LPC_1483): protein export protein SecF [K03074]
  secG (LPC_3077): preprotein translocase, SecG subunit [K03075]
  secY (LPC_2994): preprotein translocase SecY [K03076]
  yajC (LPC_1485): transmembrane protein YajC, preprotein translocase subunit [K03210]
  oxaA (LPC_3318): Preprotein translocase subunit YidC [K03217]
  secA (LPC_0878): preprotein translocase; secretion protein SecA [K03070; EC 7.4.2.8]
  ftsY (LPC_0468): cell division membrane protein FtsY [K03110]
  secB (LPC_1773): protein export protein SecB [K03071]
  ffh (LPC_2943): signal recognition particle protein Ffh [K03106; EC 3.6.5.4]
  tatA (LPC_3207): Putative TatA protein(twin arginine translocation) [K03116]
  tatB (LPC_3208): sec-independent protein translocase TatB [K03117]
  tatC (LPC_3235): sec-independent (periplasmic) protein translocase protein TatC [K03118]
  icmH (LPC_2884): IcmH (DotU) [K11892]
